Cofactor and Prosthetic Group Biosynthesis in Lactobacillus nasuensis JCM 17158
Subsystem of EMBL GEMs Lactobacillus nasuensis JCM 17158, a genome-scale metabolic model of Lactobacillus nasuensis JCM 17158. It holds 60 reactions and 40 genes.
The model file names no subsystems; reactions are grouped by the subsystem or pathway that their identifiers have in BiGG, VMH, KEGG or MetaCyc, so a group may be only a fragment of its pathway.

reaction | equation | compartment | EC | gene rule | PMID
ADCL: 4-aminobenzoate synthase | 4-amino-4-deoxychorismate → 4-Aminobenzoate + H+ + Pyruvate | cytosol | 4.1.3.38 | WP_056950392.1 | -
DHPS2: Dihydropteroate synthase | 4-Aminobenzoate + 6-hydroxymethyl-dihydropterin pyrophosphate → Dihydropteroate + Diphosphate | cytosol | 2.5.1.15 | - | -
DHFS: Dihydrofolate synthase | ATP + Dihydropteroate + L-Glutamate → ADP + 7,8-Dihydrofolate + H+ + Phosphate | cytosol | 6.3.2.17 | WP_056950416.1 | -
DHFR: Dihydrofolate reductase | 7,8-Dihydrofolate + H+ + NADPH ⇌ NADP+ + 5,6,7,8-Tetrahydrofolate | cytosol | 1.5.1.3 | WP_054721691.1 or WP_054723533.1 | -
AMMQLT8: S-adenosylmethione:2-demthylmenaquinole methyltransferase (menaquinone 8) | 2-Demethylmenaquinol 8 + S-Adenosyl-L-methionine → S-Adenosyl-L-homocysteine + H+ + Menaquinol 8 | cytosol | 2.1.1.163 | - | -
BTS3r: Biotin synthase | Dethiobiotin + 2 Sulfur ⇌ Biotin + Hydrogen sulfide | cytosol | 2.8.1.6 | - | -
CHRPL: Chorismate pyruvate lyase | Chorismate → 4-Hydroxybenzoate + Pyruvate | cytosol | 4.1.3.40 | - | -
HBZOPT: Hydroxybenzoate octaprenyltransferase | 4-Hydroxybenzoate + All-trans-Octaprenyl diphosphate → 3-Octaprenyl-4-hydroxybenzoate + Diphosphate | cytosol | 2.5.1.39 | - | -
OPHBDC: Octaprenyl-hydroxybenzoate decarboxylase | 3-Octaprenyl-4-hydroxybenzoate + H+ → 2-Octaprenylphenol + CO2 | cytosol | 4.1.1.98 | - | -
OPHHX: 2-Octaprenylphenol hydroxylase | 2-Octaprenylphenol + 0.5 O2 → 2-Octaprenyl-6-hydroxyphenol | cytosol | - | - | -
FLVRx: Flavin reductase (NAD) | H+ + NADH + Riboflavin → NAD+ + Reduced riboflavin | cytosol | 1.5.1.41 | WP_082603290.1 | -
GTHOr: Glutathione oxidoreductase | Oxidized glutathione + H+ + NADPH ⇌ 2 Reduced glutathione + NADP+ | cytosol | 1.8.1.7 | WP_054723262.1 or WP_056952092.1 | -
GTPCI: GTP cyclohydrolase I | GTP + H2O → 2-Amino-4-hydroxy-6-(erythro-1,2,3-trihydroxypropyl)dihydropteridine triphosphate + Formate + H+ | cytosol | 3.5.4.16 | - | -
DNTPPA: Dihydroneopterin triphosphate pyrophosphatase | 2-Amino-4-hydroxy-6-(erythro-1,2,3-trihydroxypropyl)dihydropteridine triphosphate + H2O → Dihydroneopterin monophosphate + H+ + Diphosphate | cytosol | 3.6.1.67 | WP_056950106.1 or WP_056950722.1 | -
DNMPPA: Dihydroneopterin monophosphate dephosphorylase | Dihydroneopterin monophosphate + H2O → Dihydroneopterin + Phosphate | cytosol | 3.6.1.- | WP_056950106.1 or WP_056950722.1 | -
DHNPA2r: Dihydroneopterin aldolase reversible | Dihydroneopterin ⇌ 6-hydroxymethyl dihydropterin + Glycolaldehyde | cytosol | 4.1.2.25 | WP_054721858.1 | -
HPPK2: 6-hydroxymethyl-dihydropterin pyrophosphokinase | 6-hydroxymethyl dihydropterin + ATP → 6-hydroxymethyl-dihydropterin pyrophosphate + AMP + H+ | cytosol | 2.7.6.3 | - | -
GTPDPK: GTP diphosphokinase | ATP + GTP → AMP + Guanosine 3'-diphosphate 5'-triphosphate + H+ | cytosol | 2.7.6.5 | WP_056950753.1 or WP_056951110.1 | -
GDPTPDP: Guanosine 3'-diphosphate 5'-triphosphate 3'-diphosphatase | Guanosine 3'-diphosphate 5'-triphosphate + H2O → GTP + Diphosphate | cytosol | 3.1.7.2 | - | -
IPDDI: Isopentenyl-diphosphate D-isomerase | Isopentenyl diphosphate ⇌ Dimethylallyl diphosphate | cytosol | 5.3.3.2 | WP_056950539.1 | -
DMATT: Dimethylallyltranstransferase | Dimethylallyl diphosphate + Isopentenyl diphosphate → Geranyl diphosphate + Diphosphate | cytosol | 2.5.1.1 | WP_056949885.1 or WP_056952026.1 | -
GRTT: Geranyltranstransferase | Geranyl diphosphate + Isopentenyl diphosphate → Farnesyl diphosphate + Diphosphate | cytosol | 2.5.1.10 | WP_056949885.1 or WP_056952026.1 | -
OCTDPS: Octaprenyl pyrophosphate synthase | Farnesyl diphosphate + 5 Isopentenyl diphosphate → All-trans-Octaprenyl diphosphate + 5 Diphosphate | cytosol | 2.5.1.90 | WP_054721802.1 or WP_056952026.1 | -
DHNAOT: 1,4-dihydroxy-2-naphthoate octaprenyltransferase | 1,4-Dihydroxy-2-naphthoate + All-trans-Octaprenyl diphosphate → 2-Demethylmenaquinone 8 + CO2 + H+ + Diphosphate | cytosol | - | WP_056951581.1 | -
NADDP: NAD diphosphatase | H2O + NAD+ → AMP + 2 H+ + NMN | cytosol | 3.6.1.9 | WP_056951217.1 | -
NMNAT: Nicotinamide-nucleotide adenylyltransferase | ATP + H+ + NMN → NAD+ + Diphosphate | cytosol | 2.7.7.18 | WP_082603345.1 | -
NADK: NAD kinase | ATP + NAD+ → ADP + H+ + NADP+ | cytosol | 2.7.1.23 | WP_054723536.1 | -
NADPPPS: NADP phosphatase | H2O + NADP+ → NAD+ + Phosphate | cytosol | 3.1.3.- | - | -
NADS1: NAD synthase (nh3) | ATP + Deamino-NAD+ + Ammonium → AMP + H+ + NAD+ + Diphosphate | cytosol | 6.3.1.5 | WP_056951178.1 | -
NNAM: Nicotinamidase | H2O + Nicotinamide → Nicotinate + Ammonium | cytosol | 3.5.1.19 | WP_056951396.1 or WP_056951879.1 | -
NPHS: Naphthoate synthase | O-Succinylbenzoyl-CoA → CoA + 1,4-Dihydroxy-2-naphthoate | cytosol | 4.1.3.36 | - | -
PNTK: Pantothenate kinase | ATP + (R)-Pantothenate → D-4'-Phosphopantothenate + ADP + H+ | cytosol | 2.7.1.33 | WP_054723585.1 | -
PPNCL2: Phosphopantothenate-cysteine ligase | D-4'-Phosphopantothenate + CTP + L-Cysteine → N-((R)-4-Phosphopantothenoyl)-L-cysteine + CMP + H+ + Diphosphate | cytosol | 6.3.2.5 | WP_056949889.1 | -
PPCDC: Phosphopantothenoylcysteine decarboxylase | N-((R)-4-Phosphopantothenoyl)-L-cysteine + H+ → CO2 + Pantetheine 4'-phosphate | cytosol | 4.1.1.36 | WP_056949889.1 | -
PTPATi: Pantetheine-phosphate adenylyltransferase | ATP + H+ + Pantetheine 4'-phosphate → Dephospho-CoA + Diphosphate | cytosol | 2.7.7.3 | WP_054723107.1 | -
DPCOAK: Dephospho-CoA kinase | ATP + Dephospho-CoA → ADP + CoA + H+ | cytosol | 2.7.1.24 | WP_056951485.1 | -
RBFK: Riboflavin kinase | ATP + Riboflavin → ADP + FMN + H+ | cytosol | 2.7.1.26 | WP_054721564.1 or WP_056949925.1 | -
FMNAT: FMN adenylyltransferase | ATP + FMN + H+ → FAD + Diphosphate | cytosol | 2.7.7.2 | WP_054721564.1 or WP_056949925.1 | -
FMNRx: FMN reductase | FMN + H+ + NADH → Reduced FMN + NAD+ | cytosol | 1.5.1.42 | WP_054723264.1 | -
FMNRx2: FMN reductase | FMN + H+ + NADPH → Reduced FMN + NADP+ | cytosol | 1.5.1.39 | WP_054723264.1 | -
TMK: Thiamine kinase | ATP + Thiamin → ADP + H+ + Thiamin monophosphate | cytosol | 2.7.1.89 | - | -
TMPK: Thiamine-phosphate kinase | ATP + Thiamin monophosphate → ADP + Thiamine diphosphate | cytosol | 2.7.4.16 | - | -
2MAHMP: 2-Methyl-4-amino-5-hydroxymethylpyrimidine diphosphatase | 2-Methyl-4-amino-5-hydroxymethylpyrimidine diphosphate + H2O → 4-Amino-2-methyl-5-phosphomethylpyrimidine + H+ + Phosphate | cytosol | - | WP_056949833.1 | -
PMPK: Phosphomethylpyrimidine kinase | 4-Amino-2-methyl-5-phosphomethylpyrimidine + ATP → 2-Methyl-4-amino-5-hydroxymethylpyrimidine diphosphate + ADP | cytosol | 2.7.4.7 | WP_056951656.1 | -
5DOAN: 5'-deoxyadenosine nuclosidase | 5'-Deoxyadenosine + H2O → 5'-deoxyribose + Adenine | cytosol | - | WP_056949940.1 | -
ALATA_D2: D-alanine transaminase | D-Alanine + Pyridoxal 5'-phosphate → Pyridoxamine 5'-phosphate + Pyruvate | cytosol | - | WP_054723438.1 | -
HYPOE: Hypothetical enyme | H2O + Pyridoxamine 5'-phosphate → Phosphate + Pyridoxamine | cytosol | 3.1.3.74 | WP_054723380.1 | -
PYAM5PO: Pyridoxamine 5'-phosphate oxidase | H2O + O2 + Pyridoxamine 5'-phosphate → Hydrogen peroxide + Ammonium + Pyridoxal 5'-phosphate | cytosol | 1.4.3.5 | - | -
ALATA_L2: Alanine transaminase | L-Alanine + Pyridoxal 5'-phosphate → Pyridoxamine 5'-phosphate + Pyruvate | cytosol | - | WP_054723438.1 | -
PYDXPP: Pyridoxal 5-phosphate phosphatase | H2O + Pyridoxal 5'-phosphate → Phosphate + Pyridoxal | cytosol | 3.1.3.74 | WP_054722242.1 or WP_054723380.1 or WP_056949833.1 or WP_056950888.1 | -
PYDXK: Pyridoxal kinase | ATP + Pyridoxal → ADP + H+ + Pyridoxal 5'-phosphate | cytosol | 2.7.1.35 | - | -
BTS5: Biotin synthase | [2Fe-2S] iron-sulfur cluster + S-Adenosyl-L-methionine + Dethiobiotin → [2Fe-1S] desulfurated iron-sulfur cluster + Biotin + 5'-Deoxyadenosine + H+ + L-Methionine | cytosol | - | - | -
I2FE2SR: ISC [2Fe-2S] regeneration | [2Fe-1S] desulfurated iron-sulfur cluster + IscS with bound sulfur + IscU scaffold protein → 4 H+ + IscS sulfur acceptor protein + IscU with bound [2Fe-2S] cluster | cytosol | - | WP_054722581.1 and WP_056949795.1 | -
ICYSDS: ISC Cysteine desulfuration | L-Cysteine + IscS sulfur acceptor protein → L-Alanine + IscS with bound sulfur | cytosol | - | WP_054722581.1 or WP_056949941.1 | -
I2FE2ST: ISC [2Fe-2S] Transfer | 4 H+ + IscU with bound [2Fe-2S] cluster → [2Fe-2S] iron-sulfur cluster + IscU scaffold protein | cytosol | - | WP_054722581.1 and WP_056949795.1 | -
FESD1s: Iron-sulfur cluster damage (peroxide, spontaneous) | 2 [4Fe-4S] iron-sulfur cluster + 2 H+ + Hydrogen peroxide → 2 [3Fe-4S] damaged iron-sulfur cluster + 2 Fe3+ + 2 H2O | cytosol | - | none (spontaneous) | -
FESR: Iron-sulfur cluster repair | [3Fe-4S] damaged iron-sulfur cluster + Fe2+ → [4Fe-4S] iron-sulfur cluster | cytosol | - | - | -
FESD2s: Iron-sulfur cluster damage (nitrous oxide, spontaneous) | 2 [4Fe-4S] iron-sulfur cluster + 2 H+ + 2 Nitric oxide → 2 [3Fe-4S] damaged iron-sulfur cluster + 2 Fe3+ + H2O + Nitrous oxide | cytosol | - | none (spontaneous) | -
PDXPP: Pyridoxine 5-phosphate phosphatase | H2O + Pyridoxine 5'-phosphate → Phosphate + Pyridoxine | cytosol | 3.1.3.74 | WP_054722242.1 or WP_054723380.1 or WP_056950888.1 | -
PYDXNK: Pyridoxine kinase | ATP + Pyridoxine → ADP + H+ + Pyridoxine 5'-phosphate | cytosol | 2.7.1.35 | - | -